L-serine biosynthesis in Luteipulveratus mongoliensis

Class: Amino-acid biosynthesis. Proteins placed by automatic annotation (unreviewed entries).

Sub-pathway: L-serine from 3-phospho-D-glycerate
Step 1 of 3: phosphoglycerate dehydrogenase (EC 1.1.1.95); 2-oxoglutarate reductase (EC 1.1.1.399). Genes: VV02_17595 (A0A0K1JQP9)
  (2R)-3-phosphoglycerate + NAD(+) = 3-phosphooxypyruvate + NADH + H(+) [RHEA:12641]
  (R)-2-hydroxyglutarate + NAD(+) = 2-oxoglutarate + NADH + H(+) [RHEA:49612]
Step 2 of 3: phosphoserine transaminase (EC 2.6.1.52). Genes: VV02_08155 (A0A0K1JGI5)
  O-phospho-L-serine + 2-oxoglutarate = 3-phosphooxypyruvate + L-glutamate [RHEA:14329]
  4-(phosphooxy)-L-threonine + 2-oxoglutarate = (R)-3-hydroxy-2-oxo-4-phosphooxybutanoate + L-glutamate [RHEA:16573]
